Ribosome 50S subunit in Miniphocaeibacter halophilus AMB 01

Genome GCF_016458825.1 (Tissierellia); 33 of 33 orthologous groups present.

- RplA, Ribosomal protein L1 (COG0081): JFY71_RS08405 (WP_243660363.1, 234 aa)
- RplB, Ribosomal protein L2 (COG0090): JFY71_RS06840 (WP_243660079.1, 276 aa)
- RplC, Ribosomal protein L3 (COG0087): JFY71_RS06825 (WP_243660076.1, 208 aa)
- RplD, Ribosomal protein L4 (COG0088): JFY71_RS06830 (WP_243660077.1, 207 aa)
- RplE, Ribosomal protein L5 (COG0094): JFY71_RS06885 (WP_243660088.1, 180 aa)
- RplF, Ribosomal protein L6P/L9E (COG0097): JFY71_RS06900 (WP_243660091.1, 179 aa)
- RplI, Ribosomal protein L9 (COG0359): JFY71_RS00585 (WP_243661109.1, 148 aa)
- RplJ, Ribosomal protein L10 (COG0244): JFY71_RS00240 (WP_243661043.1, 174 aa)
- RplK, Ribosomal protein L11 (COG0080): JFY71_RS08400 (WP_243660362.1, 141 aa)
- RplL, Ribosomal protein L7/L12 (COG0222): JFY71_RS00235 (WP_243661042.1, 124 aa)
- RplM, Ribosomal protein L13 (COG0102): JFY71_RS08185 (WP_243660322.1, 142 aa)
- RplN, Ribosomal protein L14 (COG0093): JFY71_RS06875 (WP_243660086.1, 122 aa)
- RplO, Ribosomal protein L15 (COG0200): JFY71_RS06920 (WP_243660094.1, 149 aa)
- RplP, Ribosomal protein L16/L10AE (COG0197): JFY71_RS06860 (WP_243660083.1, 146 aa)
- RplQ, Ribosomal protein L17 (COG0203): JFY71_RS06965 (WP_243660103.1, 114 aa)
- RplR, Ribosomal protein L18 (COG0256): JFY71_RS06905 (WP_243660092.1, 122 aa)
- RplS, Ribosomal protein L19 (COG0335): JFY71_RS08335 (WP_243660350.1, 115 aa)
- RplT, Ribosomal protein L20 (COG0292): JFY71_RS09525 (WP_243660555.1, 116 aa)
- RplU, Ribosomal protein L21 (COG0261): JFY71_RS07480 (WP_243660186.1, 103 aa)
- RplV, Ribosomal protein L22 (COG0091): JFY71_RS06850 (WP_243660081.1, 111 aa)
- RplW, Ribosomal protein L23 (COG0089): JFY71_RS06835 (WP_243660078.1, 98 aa)
- RplX, Ribosomal protein L24 (COG0198): JFY71_RS06880 (WP_243660087.1, 102 aa)
- RplY, Ribosomal protein L25 (general stress protein Ctc) (COG1825): JFY71_RS00245 (WP_243661044.1, 214 aa)
- RpmA, Ribosomal protein L27 (COG0211): JFY71_RS07490 (WP_243660188.1, 96 aa)
- RpmB, Ribosomal protein L28 (COG0227): JFY71_RS10790 (WP_243660788.1, 63 aa)
- RpmC, Ribosomal protein L29 (COG0255): JFY71_RS06865 (WP_243660084.1, 68 aa)
- RpmD, Ribosomal protein L30/L7E (COG1841): JFY71_RS06915 (WP_243660093.1, 60 aa)
- RpmE, Ribosomal protein L31 (COG0254): JFY71_RS11690 (WP_243662178.1, 67 aa)
- RpmF, Ribosomal protein L32 (COG0333): JFY71_RS09640 (WP_243660578.1, 60 aa)
- RpmG, Ribosomal protein L33 (COG0267): JFY71_RS08385 (WP_243660359.1, 49 aa)
- RpmH, Ribosomal protein L34 (COG0230): JFY71_RS05130 (WP_243661972.1, 44 aa)
- RpmI, Ribosomal protein L35 (COG0291): JFY71_RS09520 (WP_243660554.1, 63 aa)
- RpmJ, Ribosomal protein L36 (COG0257): JFY71_RS06945 (WP_243660099.1, 37 aa)
